Organism: Cytobacillus kochii. Proteins placed by automatic annotation (unreviewed entries).

Other members. Genes: CKF48_16095 (A0A248TPD7)

Pathway: acetoin degradation (ketone degradation) in Cytobacillus kochii.
